Creb3l4
Organism: Mus musculus (translated from human by orthology)
Identifier: Q9D2A5
Protein name: Cyclic AMP-responsive element-binding protein 3-like protein 4

Regulation collected from pathway and interaction resources:
- Signalling regulators without a cited paper, each activates Creb3l4: Camk1, Camk1d, Camk1g, Camk2a, Camk2b, Camk2g, Camk4, Mapk1, Mapk11, Mapk12, Mapk13, Mapk14, Mapk3, Rps6ka4, Rps6ka5 [KEGG-MEDICUS]; Prkaca, Prkacb, Prkx [Wang]
- Signalling regulators without a cited paper, each inhibits Creb3l4: Gsk3b [Wang]
- Binding partners, no direction known: Creb3l3 [SPIKE, Wang; PMID 16713569]